Organism: Jatrophihabitans telluris N237, genome GCF_023516435.1 (Actinomycetota); 4 of 7 orthologous groups of one pathway present.

- Dcd, dCTP deaminase (COG0717; EC 3.5.4.13): M6D93_RS00570 (WP_249772088.1, 192 aa)
- Dut, dUTP pyrophosphatase (dUTPase) (COG0756; EC 3.6.1.23): M6D93_RS10290 (WP_249769055.1, 180 aa)
- ThyX, Thymidylate synthase, FAD-dependent (COG1351; EC 2.1.1.148): M6D93_RS10610 (WP_249769129.1, 250 aa)
- Tmk, Thymidylate kinase (COG0125; EC 2.7.4.9): M6D93_RS17835 (WP_249771332.1, 737 aa)
Not found in this genome: NrdD (COG1328), Dut2 (COG4508), ThyA (COG0207)

Pathway or system: Thymidylate biosynthesis.
